# PIP
Organism: Bos taurus
Protein name: Prolactin-inducible protein homolog

Receptors in cell-cell communication lists:
- AQP5: listed by ConnectomeDB2025; inferred from the human pair; PMID 18696337
- CD4: listed by ConnectomeDB2025; inferred from the human pair; PMID 10820003